L-serine biosynthesis in Zobellella taiwanensis

Class: Amino-acid biosynthesis. Proteins placed by automatic annotation (unreviewed entries).

Sub-pathway: L-serine from 3-phospho-D-glycerate
Step 1 of 3: phosphoglycerate dehydrogenase (EC 1.1.1.95); 2-oxoglutarate reductase (EC 1.1.1.399). Genes: C7I36_16370 (A0A2P7QFN7)
  (2R)-3-phosphoglycerate + NAD(+) = 3-phosphooxypyruvate + NADH + H(+) [RHEA:12641]
  (R)-2-hydroxyglutarate + NAD(+) = 2-oxoglutarate + NADH + H(+) [RHEA:49612]
Step 2 of 3: phosphoserine transaminase (EC 2.6.1.52). Genes: serC (C7I36_14555, A0A2P7QJN8)
  O-phospho-L-serine + 2-oxoglutarate = 3-phosphooxypyruvate + L-glutamate [RHEA:14329]
  4-(phosphooxy)-L-threonine + 2-oxoglutarate = (R)-3-hydroxy-2-oxo-4-phosphooxybutanoate + L-glutamate [RHEA:16573]
Step 3 of 3: phosphoserine phosphatase (EC 3.1.3.3). Genes: serB (C7I36_13070, A0A2P7QMQ2)
  O-phospho-L-serine + H2O = L-serine + phosphate [RHEA:21208]
  O-phospho-D-serine + H2O = D-serine + phosphate [RHEA:24873]
